MapMan bin: Coenzyme metabolism > prenylquinone biosynthesis
Species: Trochodendron aralioides
Database: MapMan bin assignment (PLAZA 5.0)
Identifier: 7.8
Parent bin: Coenzyme metabolism
Child terms with annotated genes: Coenzyme metabolism > prenylquinone biosynthesis > 4-hydroxybenzoate biosynthesis (3); Coenzyme metabolism > prenylquinone biosynthesis > solanesyl diphosphate synthase activities (3); Coenzyme metabolism > prenylquinone biosynthesis > ubiquinone biosynthesis (7); Coenzyme metabolism > prenylquinone biosynthesis > plastoquinone biosynthesis (4); Coenzyme metabolism > prenylquinone biosynthesis > accessory protein activities (5)

Coenzyme metabolism > prenylquinone biosynthesis > 4-hydroxybenzoate biosynthesis (3):
TAR375G0767 TAR626G1522 TAR636G1179

Coenzyme metabolism > prenylquinone biosynthesis > solanesyl diphosphate synthase activities (3):
TAR624G0447, TAR627G1108, TAR629G1663

Coenzyme metabolism > prenylquinone biosynthesis > ubiquinone biosynthesis (7):
- TAR374G0876
- TAR374G1156
- TAR374G1448
- TAR623G1076
- TAR626G1318
- TAR374G0013
- TAR636G3130

Coenzyme metabolism > prenylquinone biosynthesis > plastoquinone biosynthesis (4):
TAR369G1036, TAR549G0009, TAR633G1363, TAR362G0440

Coenzyme metabolism > prenylquinone biosynthesis > accessory protein activities (5):
TAR362G0637, TAR626G1135, TAR624G0952, TAR362G1337, TAR622G1336
